RNA biosynthesis > RNA polymerase II-dependent transcription > transcription co-activation > SAGA complex > DUB histone deubiquitinating module > component SGF11
Oropetium thomaeum, MapMan bin assignment (PLAZA 5.0)

Identifier: 15.3.4.3.2.1
Parent bin: RNA biosynthesis > RNA polymerase II-dependent transcription > transcription co-activation > SAGA complex > DUB histone deubiquitinating module

Genes assigned to this bin (1):
- Ot_Chr5_g05375
